# Glycerolipid metabolism - Mycobacterium shottsii
KEGG pathway msho00561
Organism: Mycobacterium shottsii (Prokaryotes > Bacteria > Actinomycetota > Mycobacterium)
Projected from a reference pathway through KEGG orthologs, so not all of it need apply to this organism.
Class: Metabolism > Lipid metabolism

[Reactions]
* D-Glyceraldehyde <=> D-Glycerate. D-Glyceraldehyde + NAD+ + H2O <=> D-Glycerate + NADH + H+ (R01752, EC 1.2.1.3). Catalysed by aldehyde dehydrogenase (NAD+): aldA_1 (MSHO_03780), MSHO_14110, aldA_2 (MSHO_15140), MSHO_17430, MSHO_18660, MSHO_38480, MSHO_42940.
* D-Glycerate => 2-Phospho-D-glycerate. D-Glycerate + ATP <=> 2-Phospho-D-glycerate + ADP (R08572, EC 2.7.1.165). Catalysed by glycerate 2-kinase: MSHO_46620.
* Glycerol <=> D-Glyceraldehyde. Glycerol + NADP+ <=> D-Glyceraldehyde + NADPH + H+ (R01041, EC 1.1.1.2). Catalysed by alcohol dehydrogenase (NADP+): adhC (MSHO_56020).

[Compounds on the reference map, across all species]
UDP-glucose; Acyl-CoA; sn-Glycerol 3-phosphate; D-Glucose 1-phosphate; Glycerone phosphate; Glycerol; Fatty acid; Acyl-[acyl-carrier protein]; Glycerone; 3-Phospho-D-glycerate; D-Glycerate; Phosphatidate; Triacylglycerol; D-Glyceraldehyde; 2-Phospho-D-glycerate; 1,2-Diacyl-sn-glycerol; 1-Acyl-sn-glycerol 3-phosphate; 3-Hydroxypropanal; 1-Acylglycerol; Acyl phosphate; Propane-1,3-diol; 1,2-Diacyl-3-beta-D-galactosyl-sn-glycerol; 3-D-Glucosyl-1,2-diacylglycerol; 2-Acyl-3-O-(beta-D-galactosyl)-sn-glycerol; 1,2-Diacyl-3-[3-(alpha-D-N-acetylneuraminyl)-beta-D-galactosyl]-sn-glycerol; 3-beta-D-Galactosyl-sn-glycerol; Digalactosyl-diacylglycerol; Acyl1-monogalactosyl-diacylglycerol; Diglucosyldiacylglycerol; Glycerophosphoglycoglycerolipid; Lipoteichoic acid; 1,2-Diacyl-3-alpha-D-glucosyl-sn-glycerol; alpha-Kojibiosyldiacylglycerol; UDP-6-sulfoquinovose; Sulfoquinovosyldiacylglycerol; Glycerophosphoglycoglycerolipid; Lipoteichoic acid; 1,2-Diacyl-3-O-[beta-D-galactosyl-(1->6)-beta-D-galactosyl]-sn-glycerol

[Related pathways]
* Glycolysis / Gluconeogenesis; Fatty acid degradation; Glycerophospholipid metabolism
